EMBL GEMs Pontibacillus yanchengensis Y32: Pentose phosphate pathway
Organism: Pontibacillus yanchengensis Y32
8 reactions and 11 genes.
The model file names no subsystems; reactions are grouped by the subsystem or pathway that their identifiers have in BiGG, VMH, KEGG or MetaCyc, so a group may be only a fragment of its pathway.

reaction | equation | compartment | EC | gene rule | PMID
EDA: 2-dehydro-3-deoxy-phosphogluconate aldolase | 2-Dehydro-3-deoxy-D-gluconate 6-phosphate => Glyceraldehyde 3-phosphate + Pyruvate | cytosol | 4.1.2.55 | WP_036818078.1 or WP_036818977.1 | -
TALA: Transaldolase | Glyceraldehyde 3-phosphate + Sedoheptulose 7-phosphate <=> D-Erythrose 4-phosphate + D-Fructose 6-phosphate | cytosol | 2.2.1.2 | WP_036815727.1 | -
TKT2: Transketolase | D-Erythrose 4-phosphate + D-Xylulose 5-phosphate <=> D-Fructose 6-phosphate + Glyceraldehyde 3-phosphate | cytosol | 2.2.1.1 | WP_036817502.1 | -
TKT1: Transketolase | Alpha-D-Ribose 5-phosphate + D-Xylulose 5-phosphate <=> Glyceraldehyde 3-phosphate + Sedoheptulose 7-phosphate | cytosol | 2.2.1.1 | WP_036817502.1 | -
G6PI: Glucose 6 phosphate isomerase | D-Glucose 6-phosphate <=> Beta D glucose 6 phosphate | cytosol | 5.3.1.9 | WP_036821105.1 | -
GND: Phosphogluconate dehydrogenase | 6-Phospho-D-gluconate + NADP+ => CO2 + NADPH + D-Ribulose 5-phosphate | cytosol | 1.1.1.44 | WP_036818990.1 | -
RPE: Ribulose 5-phosphate 3-epimerase | D-Ribulose 5-phosphate <=> D-Xylulose 5-phosphate | cytosol | 5.1.3.1 | WP_036815475.1 or WP_036816245.1 | -
RPI: Ribose-5-phosphate isomerase | Alpha-D-Ribose 5-phosphate <=> D-Ribulose 5-phosphate | cytosol | 5.3.1.6 | WP_036818011.1 or WP_036821326.1 or WP_084103045.1 | -